Pathway: Fatty acid biosynthesis - Megasphaera elsdenii
KEGG pathway med00061
Organism: Megasphaera elsdenii (Prokaryotes > Bacteria > other Bacillota > Megasphaera)
Derived from the reference map by orthology, which does not show that the pathway is active here.
Class: Metabolism > Lipid metabolism

Fatty acid biosynthesis, initiation (module M00082, partly present)
(1) Acetyl-CoA <=> Malonyl-CoA. Reaction R00742. No gene is listed for this step.
(2) Malonyl-CoA => Malonyl-[acyl-carrier protein]. Malonyl-CoA + Acyl-carrier protein <=> CoA + Malonyl-[acyl-carrier protein] (R01626, EC 2.3.1.39). Catalysed by [acyl-carrier-protein] S-malonyltransferase: MELS_0071.
(3) From the substrate of step 1: Acetyl-CoA => Acetyl-[acyl-carrier protein]. Reaction R01624. No gene is listed for this step.
(4) Acetyl-[acyl-carrier protein] + Malonyl-[acyl-carrier protein] => Acetoacetyl-[acp]. Acetyl-[acyl-carrier protein] + Malonyl-[acyl-carrier protein] <=> Acetoacetyl-[acp] + CO2 + Acyl-carrier protein (R04355, EC 2.3.1.179). Catalysed by 3-oxoacyl-[acyl-carrier-protein] synthase II: MELS_0067.
- Alternative to steps 3-4: Acetyl-CoA + Malonyl-[acyl-carrier protein] => Acetoacetyl-[acp]. Acetyl-CoA + Malonyl-[acyl-carrier protein] <=> Acetoacetyl-[acp] + CoA + CO2 (R10707, EC 2.3.1.180). Catalysed by 3-oxoacyl-[acyl-carrier-protein] synthase III: MELS_0072.

Further reactions
- Acetoacetyl-[acp] <=> (3R)-3-Hydroxybutanoyl-[acyl-carrier protein]. (3R)-3-Hydroxybutanoyl-[acyl-carrier protein] + NADP+ <=> Acetoacetyl-[acp] + NADPH + H+ (R04533, EC 1.1.1.100). Catalysed by 3-oxoacyl-[acyl-carrier protein] reductase: MELS_0070.
- (3R)-3-Hydroxybutanoyl-[acyl-carrier protein] <=> But-2-enoyl-[acyl-carrier protein]. (3R)-3-Hydroxybutanoyl-[acyl-carrier protein] <=> But-2-enoyl-[acyl-carrier protein] + H2O (R04428, EC 4.2.1.59). Catalysed by 3-hydroxyacyl-[acyl-carrier-protein] dehydratase: MELS_0094.
- Butyryl-[acp] + Malonyl-[acyl-carrier protein] => 3-Oxohexanoyl-[acp]. Butyryl-[acp] + Malonyl-[acyl-carrier protein] <=> 3-Oxohexanoyl-[acp] + CO2 + Acyl-carrier protein (R04952, EC 2.3.1.179). Catalysed by 3-oxoacyl-[acyl-carrier-protein] synthase II: MELS_0067.
- 3-Oxohexanoyl-[acp] <=> (3R)-3-Hydroxyhexanoyl-[acyl-carrier protein]. (3R)-3-Hydroxyhexanoyl-[acyl-carrier protein] + NADP+ <=> 3-Oxohexanoyl-[acp] + NADPH + H+ (R04953, EC 1.1.1.100). Catalysed by 3-oxoacyl-[acyl-carrier protein] reductase: MELS_0070.
- (3R)-3-Hydroxyhexanoyl-[acyl-carrier protein] <=> trans-Hex-2-enoyl-[acp]. (3R)-3-Hydroxyhexanoyl-[acyl-carrier protein] <=> trans-Hex-2-enoyl-[acp] + H2O (R04954, EC 4.2.1.59). Catalysed by 3-hydroxyacyl-[acyl-carrier-protein] dehydratase: MELS_0094.
- Hexanoyl-[acp] + Malonyl-[acyl-carrier protein] => 3-Oxooctanoyl-[acp]. Hexanoyl-[acp] + Malonyl-[acyl-carrier protein] <=> 3-Oxooctanoyl-[acp] + CO2 + Acyl-carrier protein (R04957, EC 2.3.1.179). Catalysed by 3-oxoacyl-[acyl-carrier-protein] synthase II: MELS_0067.
- 3-Oxooctanoyl-[acp] <=> (3R)-3-Hydroxyoctanoyl-[acyl-carrier protein]. (3R)-3-Hydroxyoctanoyl-[acyl-carrier protein] + NADP+ <=> 3-Oxooctanoyl-[acp] + NADPH + H+ (R04536, EC 1.1.1.100). Catalysed by 3-oxoacyl-[acyl-carrier protein] reductase: MELS_0070.
- (3R)-3-Hydroxyoctanoyl-[acyl-carrier protein] <=> trans-Oct-2-enoyl-[acp]. (3R)-3-Hydroxyoctanoyl-[acyl-carrier protein] <=> trans-Oct-2-enoyl-[acp] + H2O (R04537, EC 4.2.1.59). Catalysed by 3-hydroxyacyl-[acyl-carrier-protein] dehydratase: MELS_0094.
- Octanoyl-[acp] + Malonyl-[acyl-carrier protein] => 3-Oxodecanoyl-[acp]. Octanoyl-[acp] + Malonyl-[acyl-carrier protein] <=> 3-Oxodecanoyl-[acp] + CO2 + Acyl-carrier protein (R04960, EC 2.3.1.179). Catalysed by 3-oxoacyl-[acyl-carrier-protein] synthase II: MELS_0067.
- 3-Oxodecanoyl-[acp] <=> (3R)-3-Hydroxydecanoyl-[acyl-carrier protein]. (3R)-3-Hydroxydecanoyl-[acyl-carrier protein] + NADP+ <=> 3-Oxodecanoyl-[acp] + NADPH (R04534, EC 1.1.1.100). Catalysed by 3-oxoacyl-[acyl-carrier protein] reductase: MELS_0070.
- (3R)-3-Hydroxydecanoyl-[acyl-carrier protein] <=> trans-Dec-2-enoyl-[acp]. (3R)-3-Hydroxydecanoyl-[acyl-carrier protein] <=> trans-Dec-2-enoyl-[acp] + H2O (R04535, EC 4.2.1.59). Catalysed by 3-hydroxyacyl-[acyl-carrier-protein] dehydratase: MELS_0094.
- Decanoyl-[acp] + Malonyl-[acyl-carrier protein] => 3-Oxododecanoyl-[acp]. Decanoyl-[acp] + Malonyl-[acyl-carrier protein] <=> 3-Oxododecanoyl-[acp] + CO2 + Acyl-carrier protein (R04963, EC 2.3.1.179). Catalysed by 3-oxoacyl-[acyl-carrier-protein] synthase II: MELS_0067.
- 3-Oxododecanoyl-[acp] <=> (3R)-3-Hydroxydodecanoyl-[acyl-carrier protein]. (3R)-3-Hydroxydodecanoyl-[acyl-carrier protein] + NADP+ <=> 3-Oxododecanoyl-[acp] + NADPH + H+ (R04964, EC 1.1.1.100). Catalysed by 3-oxoacyl-[acyl-carrier protein] reductase: MELS_0070.
- (3R)-3-Hydroxydodecanoyl-[acyl-carrier protein] <=> trans-Dodec-2-enoyl-[acp]. (3R)-3-Hydroxydodecanoyl-[acyl-carrier protein] <=> trans-Dodec-2-enoyl-[acp] + H2O (R04965, EC 4.2.1.59). Catalysed by 3-hydroxyacyl-[acyl-carrier-protein] dehydratase: MELS_0094.
- Dodecanoyl-[acyl-carrier protein] + Malonyl-[acyl-carrier protein] => 3-Oxotetradecanoyl-[acp]. Dodecanoyl-[acyl-carrier protein] + Malonyl-[acyl-carrier protein] <=> 3-Oxotetradecanoyl-[acp] + CO2 + Acyl-carrier protein (R04726, EC 2.3.1.179). Catalysed by 3-oxoacyl-[acyl-carrier-protein] synthase II: MELS_0067.
- 3-Oxotetradecanoyl-[acp] <=> (3R)-3-Hydroxytetradecanoyl-[acyl-carrier protein]. (3R)-3-Hydroxytetradecanoyl-[acyl-carrier protein] + NADP+ <=> 3-Oxotetradecanoyl-[acp] + NADPH + H+ (R04566, EC 1.1.1.100). Catalysed by 3-oxoacyl-[acyl-carrier protein] reductase: MELS_0070.
- (3R)-3-Hydroxytetradecanoyl-[acyl-carrier protein] <=> trans-Tetradec-2-enoyl-[acp]. (3R)-3-Hydroxytetradecanoyl-[acyl-carrier protein] <=> trans-Tetradec-2-enoyl-[acp] + H2O (R04568, EC 4.2.1.59). Catalysed by 3-hydroxyacyl-[acyl-carrier-protein] dehydratase: MELS_0094.
- Tetradecanoyl-[acp] + Malonyl-[acyl-carrier protein] => 3-Oxohexadecanoyl-[acp]. Tetradecanoyl-[acp] + Malonyl-[acyl-carrier protein] <=> 3-Oxohexadecanoyl-[acp] + CO2 + Acyl-carrier protein (R04968, EC 2.3.1.179). Catalysed by 3-oxoacyl-[acyl-carrier-protein] synthase II: MELS_0067.
- 3-Oxohexadecanoyl-[acp] <=> (3R)-3-Hydroxypalmitoyl-[acyl-carrier protein]. (3R)-3-Hydroxypalmitoyl-[acyl-carrier protein] + NADP+ <=> 3-Oxohexadecanoyl-[acp] + NADPH + H+ (R04543, EC 1.1.1.100). Catalysed by 3-oxoacyl-[acyl-carrier protein] reductase: MELS_0070.
- (3R)-3-Hydroxypalmitoyl-[acyl-carrier protein] <=> trans-Hexadec-2-enoyl-[acp]. (3R)-3-Hydroxypalmitoyl-[acyl-carrier protein] <=> trans-Hexadec-2-enoyl-[acp] + H2O (R04544, EC 4.2.1.59). Catalysed by 3-hydroxyacyl-[acyl-carrier-protein] dehydratase: MELS_0094.
- Hexadecanoic acid => Palmitoyl-CoA. ATP + Hexadecanoic acid + CoA <=> AMP + Palmitoyl-CoA + Diphosphate (R01280, EC 6.2.1.3). Catalysed by long-chain-fatty-acid---CoA ligase: MELS_0349.
- Acyl-[acyl-carrier protein] + Malonyl-[acyl-carrier protein] => 3-Oxoacyl-[acyl-carrier protein]. Acyl-[acyl-carrier protein] + Malonyl-[acyl-carrier protein] <=> 3-Oxoacyl-[acyl-carrier protein] + CO2 + Acyl-carrier protein (R02768, EC 2.3.1.179). Catalysed by 3-oxoacyl-[acyl-carrier-protein] synthase II: MELS_0067.
- 3-Oxoacyl-[acyl-carrier protein] <=> (3R)-3-Hydroxyacyl-[acyl-carrier protein]. (3R)-3-Hydroxyacyl-[acyl-carrier protein] + NADP+ <=> 3-Oxoacyl-[acyl-carrier protein] + NADPH + H+ (R02767, EC 1.1.1.100). Catalysed by 3-oxoacyl-[acyl-carrier protein] reductase: MELS_0070.
- (3R)-3-Hydroxyacyl-[acyl-carrier protein] <=> trans-2,3-Dehydroacyl-[acyl-carrier protein]. (3R)-3-Hydroxyacyl-[acyl-carrier protein] <=> trans-2,3-Dehydroacyl-[acyl-carrier protein] + H2O (R10208, EC 4.2.1.59). Catalysed by 3-hydroxyacyl-[acyl-carrier-protein] dehydratase: MELS_0094.
- Hexadecanoyl-[acp] + Malonyl-[acyl-carrier protein] => 3-Oxostearoyl-[acp]. Hexadecanoyl-[acp] + Malonyl-[acyl-carrier protein] <=> 3-Oxostearoyl-[acp] + Acyl-carrier protein + CO2 (R07762, EC 2.3.1.179). Catalysed by 3-oxoacyl-[acyl-carrier-protein] synthase II: MELS_0067.
- 3-Oxostearoyl-[acp] <=> (3R)-3-Hydroxyoctadecanoyl-[acyl-carrier protein]. 3-Oxostearoyl-[acp] + NADPH + H+ <=> (3R)-3-Hydroxyoctadecanoyl-[acyl-carrier protein] + NADP+ (R07763, EC 1.1.1.100). Catalysed by 3-oxoacyl-[acyl-carrier protein] reductase: MELS_0070.
- (3R)-3-Hydroxyoctadecanoyl-[acyl-carrier protein] <=> (2E)-Octadecenoyl-[acp]. (3R)-3-Hydroxyoctadecanoyl-[acyl-carrier protein] <=> (2E)-Octadecenoyl-[acp] + H2O (R07764, EC 2.3.1.-, 4.2.1.-). Catalysed by 3-hydroxyacyl-[acyl-carrier-protein] dehydratase: MELS_0094.
- Long-chain fatty acid => Long-chain acyl-CoA. ATP + Long-chain fatty acid + CoA <=> AMP + Diphosphate + Long-chain acyl-CoA (R00390, EC 6.2.1.3). Catalysed by long-chain-fatty-acid---CoA ligase: MELS_0349.

Other genes on the map
- MELS_0069: acyl carrier protein [K02078]
- MELS_1056: acyl carrier protein [K02078]

Modules complete in this genome
- beta-Oxidation, acyl-CoA synthesis (M00086)
